MapMan bin: Protein biosynthesis > translation initiation > Pre-Initiation Complex (PIC) module > eIF2 Met-tRNA binding factor activity > eIF2-alpha kinase regulator (GCN20)
Species: Phyllostachys edulis
Database: MapMan bin assignment (PLAZA 5.0)
Identifier: 17.4.1.2.7
Parent bin: Protein biosynthesis > translation initiation > Pre-Initiation Complex (PIC) module > eIF2 Met-tRNA binding factor activity

Genes assigned to this bin (1):
- PH02Gene16303
